7-cyano-7-deazaguanine biosynthesis in Roseinatronobacter monicus

Class: Purine metabolism. Proteins placed by automatic annotation (unreviewed entries).

Member: 6-carboxytetrahydropterin synthase (EC 4.1.2.50). Genes: BD293_0219 (A0A543K9C3), BD293_0979 (A0A543KBB9)
  7,8-dihydroneopterin 3'-triphosphate + H2O = 6-carboxy-5,6,7,8-tetrahydropterin + triphosphate + acetaldehyde + 2 H(+) [RHEA:27966]
Member: 7-carboxy-7-deazaguanine synthase (EC 4.3.99.3). Genes: queE (BD293_0980, A0A543KBE7)
  6-carboxy-5,6,7,8-tetrahydropterin + H(+) = 7-carboxy-7-carbaguanine + NH4(+) [RHEA:27974]
Member: 7-cyano-7-deazaguanine synthase (EC 6.3.4.20). Genes: queC (BD293_0978, A0A543KBD3)
  7-carboxy-7-carbaguanine + NH4(+) + 2 ATP = 7-cyano-7-carbaguanine + 2 AMP + 2 diphosphate + 2 H(+) [RHEA:27982]
